Organism: Cucumis sativus
Source: CucumberCyc enzyme list, placed on PMN pathways by enzyme name (computationally predicted pathway/genome database)

Reaction steps:
1. oxaloacetate + L-glutamate <=> L-aspartate + 2-oxoglutarate (EC 2.6.1.1)
   enzyme: aspartate transaminase, encoded by Cucsa.311430, Cucsa.207620, Cucsa.130390, Cucsa.251350, Cucsa.162690, Cucsa.097510
2. L-aspartate + ATP => L-aspartyl-4-phosphate + ADP (EC 2.7.2.4)
   enzyme: aspartate kinase, encoded by Cucsa.317690, Cucsa.237260
3. L-aspartyl-4-phosphate + NADPH + H+ <=> L-aspartate 4-semialdehyde + phosphate + NADP+ (EC 1.2.1.11)
   enzyme: aspartate-semialdehyde dehydrogenase, encoded by Cucsa.392820
4. L-aspartate 4-semialdehyde + NAD(P)H + H+ => L-homoserine + NAD(P)+ (EC 1.1.1.3)
   enzyme: homoserine dehydrogenase, encoded by Cucsa.237260, Cucsa.142670
5. L-homoserine + ATP => H+ + O-phospho-L-homoserine + ADP (EC 2.7.1.39)
   enzyme: homoserine kinase, encoded by Cucsa.099780
6. O-phospho-L-homoserine + H2O => phosphate + L-threonine (EC 4.2.3.1)
   enzyme: threonine synthase, encoded by Cucsa.117200, Cucsa.155480
7. L-threonine => (Z)-2-aminobutenoate + H2O
   enzyme: threonine deaminase, encoded by Cucsa.124970, Cucsa.124980, Cucsa.124990, Cucsa.125000
8. (Z)-2-aminobutenoate => 2-iminobutanoate (spontaneous)
9. 2-iminobutanoate + H2O => 2-oxobutanoate + ammonium (EC 3.5.99.10; spontaneous)
   follows step 7
10. H+ + pyruvate + 2-oxobutanoate => (S)-2-aceto-2-hydroxybutanoate + CO2 (EC 2.2.1.6)
   no enzyme is linked to this step in the database
   follows step 7
11. H+ + (S)-2-aceto-2-hydroxybutanoate + NADPH => (R)-2,3-dihydroxy-3-methylpentanoate + NADP+ (EC 1.1.1.86)
   no enzyme is linked to this step in the database
12. (R)-2,3-dihydroxy-3-methylpentanoate => (3S)-3-methyl-2-oxopentanoate + H2O (EC 4.2.1.9)
   no enzyme is linked to this step in the database
13. L-glutamate + (3S)-3-methyl-2-oxopentanoate => L-isoleucine + 2-oxoglutarate (EC 2.6.1.42)
   no enzyme is linked to this step in the database

Genes (17): Cucsa.311430, Cucsa.207620, Cucsa.130390, Cucsa.251350, Cucsa.162690, Cucsa.097510, Cucsa.317690, Cucsa.237260, Cucsa.392820, Cucsa.142670, Cucsa.099780, Cucsa.117200, Cucsa.155480, Cucsa.124970, Cucsa.124980, Cucsa.124990, Cucsa.125000

This is the pathway superpathway of L-isoleucine biosynthesis I

Identifier: PWY-3001
Pathway class: L-isoleucine Biosynthesis
Sub-pathways: L-isoleucine biosynthesis I (from threonine); L-threonine biosynthesis; L-homoserine biosynthesis; L-aspartate biosynthesis
Linked pathways: oxaloacetate -> TCA cycle I (prokaryotic)
Evidence in the reference record: computational

Summary (from the reference record of this pathway):
In AraCyc: This pathway has been computationally predicted to exist in Arabidopsis thaliana and has been filtered through a preliminary screen of human curation, during which it was assessed, based on various cues found in the literature (e.g.: chemical compounds found in Arabidopsis; mention of pathway/reactions), that the pathway might be relevant in Arabidopsis. Nevertheless, its existence in Arabidopsis requires to be experimentally ascertained. Further curation will ensue to confirm the first pass of validation.
